Fatty acid degradation in Branchiostoma floridae
Subsystem of Path2Models BMID000000140258, a genome-scale metabolic model of Branchiostoma floridae. It holds 34 reactions and 37 genes.
The model assigns no subsystems; reactions are grouped by the KEGG pathway of their KEGG reaction, so a group may be only a fragment of its pathway. Arrows are two-way because the pipeline did not curate directions.

1. myristoyl-CoA:acetylCoA C-myristoyltransferase (MNXR348_i), EC 2.3.1.155, 2.3.1.16, 2.3.1.9
   CoA + 3-oxopalmitoyl-CoA(4-) ⇌ acetyl-CoA(4-) + myristoyl-CoA(4-)  (intracellular)
   Genes: BRAFLDRAFT_115071 or BRAFLDRAFT_121446 or BRAFLDRAFT_284464

2. Lauroyl-CoA:acetyl-CoA C-acyltransferase (MNXR347_i), EC 2.3.1.155, 2.3.1.16, 2.3.1.9
   CoA + 3-oxotetradecanoyl-CoA ⇌ acetyl-CoA(4-) + lauroyl-CoA(4-)  (intracellular)
   Genes: BRAFLDRAFT_115071 or BRAFLDRAFT_121446 or BRAFLDRAFT_284464

3. Decanoyl-CoA:acetyl-CoA C-acyltransferase (MNXR346_i), EC 2.3.1.155, 2.3.1.16, 2.3.1.9
   CoA + 3-oxolauroyl-CoA ⇌ acetyl-CoA(4-) + decanoyl-CoA  (intracellular)
   Genes: BRAFLDRAFT_115071 or BRAFLDRAFT_121446 or BRAFLDRAFT_284464

4. Octanoyl-CoA:acetyl-CoA C-acyltransferase (MNXR345_i), EC 2.3.1.155, 2.3.1.16, 2.3.1.9
   CoA + 3-oxodecanoyl-CoA ⇌ acetyl-CoA(4-) + octanoyl-CoA(4-)  (intracellular)
   Genes: BRAFLDRAFT_115071 or BRAFLDRAFT_121446 or BRAFLDRAFT_284464

5. Hexanoyl-CoA:acetyl-CoA C-acyltransferase (MNXR344_i), EC 2.3.1.155, 2.3.1.16, 2.3.1.9
   CoA + 3-oxooctanoyl-CoA ⇌ acetyl-CoA(4-) + hexanoyl-CoA  (intracellular)
   Genes: BRAFLDRAFT_115071 or BRAFLDRAFT_121446 or BRAFLDRAFT_284464

6. butanoyl-CoA:acetyl-CoA C-butanoyltransferase (MNXR343_i), EC 2.3.1.155, 2.3.1.16, 2.3.1.9
   CoA + 3-oxohexanoyl-CoA ⇌ acetyl-CoA(4-) + butanoyl-CoA  (intracellular)
   Genes: BRAFLDRAFT_115071 or BRAFLDRAFT_121446 or BRAFLDRAFT_109688 or BRAFLDRAFT_268929 or BRAFLDRAFT_284464

7. Acetyl-CoA:acetyl-CoA C-acetyltransferase (MNXR341_i), EC 2.3.1.16, 2.3.1.9
   CoA + acetoacetyl-CoA(4-) ⇌ 2 acetyl-CoA(4-)  (intracellular)
   Genes: BRAFLDRAFT_109688 or BRAFLDRAFT_268929

8. Butanoyl-CoA:oxygen 2-oxidoreductase (MNXR54960_i), EC 1.3.3.6, 1.3.8.1, 1.3.8.7, 1.3.99.-, 1.3.99.2, 1.3.99.3
   H(+) + crotonoyl-CoA(4-) + FADH2 ⇌ H(+) + butanoyl-CoA + FAD  (intracellular)
   Genes: BRAFLDRAFT_74917 or BRAFLDRAFT_124791 or BRAFLDRAFT_98992 or BRAFLDRAFT_213795 or BRAFLDRAFT_219230 or BRAFLDRAFT_278832

9. Hexanoyl-CoA:(acceptor) 2,3-oxidoreductase (MNXR54961_i), EC 1.3.3.6, 1.3.8.1, 1.3.8.7, 1.3.8.8, 1.3.99.-, 1.3.99.13, 1.3.99.2, 1.3.99.3
   H(+) + FADH2 + trans-hex-2-enoyl-CoA ⇌ H(+) + hexanoyl-CoA + FAD  (intracellular)
   Genes: BRAFLDRAFT_74917 or BRAFLDRAFT_124791 or BRAFLDRAFT_98992 or BRAFLDRAFT_114913 or BRAFLDRAFT_213795 or BRAFLDRAFT_219230 or BRAFLDRAFT_278832 or BRAFLDRAFT_213557

10. Octanoyl-CoA:oxygen 2-oxidoreductase (MNXR54962_i), EC 1.3.3.6, 1.3.8.7, 1.3.8.8, 1.3.99.-, 1.3.99.13, 1.3.99.3
   H(+) + octanoyl-CoA(4-) + FAD ⇌ H(+) + FADH2 + trans-oct-2-enoyl-CoA  (intracellular)
   Genes: BRAFLDRAFT_98992 or BRAFLDRAFT_114913 or BRAFLDRAFT_213795 or BRAFLDRAFT_219230 or BRAFLDRAFT_278832 or BRAFLDRAFT_213557

11. (S)-Hydroxyoctanoyl-CoA hydro-lyase (MNXR1867_i), EC 4.2.1.17, 4.2.1.74
   H2O + trans-oct-2-enoyl-CoA ⇌ (S)-3-hydroxyoctanoyl-CoA  (intracellular)
   Genes: BRAFLDRAFT_115072 or BRAFLDRAFT_121149 or BRAFLDRAFT_220780

12. (S)-hydroxyoctanoyl-CoA:NAD+ oxidoreductase (MNXR2902_i), EC 1.1.1.211, 1.1.1.35
   H(+) + NADH(2-) + 3-oxooctanoyl-CoA ⇌ (S)-3-hydroxyoctanoyl-CoA + NAD(+)  (intracellular)
   Genes: BRAFLDRAFT_115072 or BRAFLDRAFT_66113 or BRAFLDRAFT_220780

13. (S)-3-Hydroxyhexadecanoyl-CoA:NAD+ oxidoreductase (MNXR2906_i), EC 1.1.1.211, 1.1.1.35
   H(+) + NADH(2-) + 3-oxopalmitoyl-CoA(4-) ⇌ NAD(+) + (S)-3-hydroxypalmitoyl-CoA  (intracellular)
   Genes: BRAFLDRAFT_115072 or BRAFLDRAFT_220780 or BRAFLDRAFT_66113

14. (S)-3-Hydroxyhexadecanoyl-CoA hydro-lyase (MNXR1871_i), EC 4.2.1.17, 4.2.1.74
   H2O + (E)-hexadec-2-enoyl-CoA ⇌ (S)-3-hydroxypalmitoyl-CoA  (intracellular)
   Genes: BRAFLDRAFT_115072 or BRAFLDRAFT_121149 or BRAFLDRAFT_220780

15. (S)-3-Hydroxytetradecanoyl-CoA:NAD+ oxidoreductase (MNXR2905_i), EC 1.1.1.211, 1.1.1.35
   H(+) + NADH(2-) + 3-oxotetradecanoyl-CoA ⇌ (S)-3-hydroxytetradecanoyl-CoA + NAD(+)  (intracellular)
   Genes: BRAFLDRAFT_115072 or BRAFLDRAFT_220780 or BRAFLDRAFT_66113

16. (S)-3-Hydroxytetradecanoyl-CoA hydro-lyase (MNXR1870_i), EC 4.2.1.17, 4.2.1.74
   H2O + trans-tetradec-2-enoyl-CoA ⇌ (S)-3-hydroxytetradecanoyl-CoA  (intracellular)
   Genes: BRAFLDRAFT_115072 or BRAFLDRAFT_121149 or BRAFLDRAFT_220780

17. (S)-3-hydroxydodecanoyl-CoA:NAD+ oxidoreductase (MNXR2904_i), EC 1.1.1.211, 1.1.1.35
   H(+) + NADH(2-) + 3-oxolauroyl-CoA ⇌ (S)-3-hydroxylauroyl-CoA + NAD(+)  (intracellular)
   Genes: BRAFLDRAFT_115072 or BRAFLDRAFT_220780 or BRAFLDRAFT_66113

18. (S)-3-Hydroxydodecanoyl-CoA hydro-lyase (MNXR1869_i), EC 4.2.1.17, 4.2.1.74
   H2O + trans-dodec-2-enoyl-CoA(4-) ⇌ (S)-3-hydroxylauroyl-CoA  (intracellular)
   Genes: BRAFLDRAFT_115072 or BRAFLDRAFT_121149 or BRAFLDRAFT_220780

19. (S)-hydroxydecanoyl-CoA:NAD+ oxidoreductase (MNXR2903_i), EC 1.1.1.211, 1.1.1.35
   H(+) + NADH(2-) + 3-oxodecanoyl-CoA ⇌ (S)-3-hydroxydecanoyl-CoA + NAD(+)  (intracellular)
   Genes: BRAFLDRAFT_115072 or BRAFLDRAFT_66113 or BRAFLDRAFT_220780

20. (S)-Hydroxydecanoyl-CoA hydro-lyase (MNXR1868_i), EC 4.2.1.17, 4.2.1.74
   H2O + trans-dec-2-enoyl-CoA ⇌ (S)-3-hydroxydecanoyl-CoA  (intracellular)
   Genes: BRAFLDRAFT_115072 or BRAFLDRAFT_121149 or BRAFLDRAFT_220780

21. (S)-hydroxyhexanoyl-CoA:NAD+ oxidoreductase (MNXR2901_i), EC 1.1.1.211, 1.1.1.35
   H(+) + NADH(2-) + 3-oxohexanoyl-CoA ⇌ (S)-3-hydroxyhexanoyl-CoA + NAD(+)  (intracellular)
   Genes: BRAFLDRAFT_115072 or BRAFLDRAFT_66113 or BRAFLDRAFT_220780

22. (S)-Hydroxyhexanoyl-CoA hydro-lyase (MNXR1866_i), EC 4.2.1.-, 4.2.1.17, 4.2.1.74
   H2O + trans-hex-2-enoyl-CoA ⇌ (S)-3-hydroxyhexanoyl-CoA  (intracellular)
   Genes: BRAFLDRAFT_115072 or BRAFLDRAFT_121149 or BRAFLDRAFT_220780

23. (S)-3-Hydroxybutanoyl-CoA:NAD+ oxidoreductase (MNXR2899_i), EC 1.1.1.157, 1.1.1.211, 1.1.1.35
   H(+) + NADH(2-) + acetoacetyl-CoA(4-) ⇌ (S)-3-hydroxybutanoyl-CoA(4-) + NAD(+)  (intracellular)
   Genes: BRAFLDRAFT_220780 or BRAFLDRAFT_66113

24. (S)-3-Hydroxybutanoyl-CoA hydro-lyase (MNXR1863_i), EC 4.2.1.-, 4.2.1.116, 4.2.1.17, 4.2.1.55
   H2O + crotonoyl-CoA(4-) ⇌ (S)-3-hydroxybutanoyl-CoA(4-)  (intracellular)
   Genes: BRAFLDRAFT_115072 or BRAFLDRAFT_121149 or BRAFLDRAFT_220780

25. primary_alcohol:NAD+ oxidoreductase (MNXR5765_i), EC 1.1.1.1, 1.1.1.71
   H(+) + NADH(2-) + aldehyde ⇌ NAD(+) + a primary alcohol  (intracellular)
   Genes: BRAFLDRAFT_82305 or BRAFLDRAFT_82306 or BRAFLDRAFT_82309

26. Aldehyde:NAD+ oxidoreductase (MNXR5569_i), EC 1.2.1.3, 1.2.1.5
   H2O + aldehyde + NAD(+) ⇌ 2 H(+) + NADH(2-) + fatty acid anion  (intracellular)
   Genes: BRAFLDRAFT_114917 or BRAFLDRAFT_127028 or BRAFLDRAFT_230530 or BRAFLDRAFT_290854

27. Decanoyl-CoA:(acceptor) 2,3-oxidoreductase (MNXR54963_i), EC 1.3.3.6, 1.3.8.7, 1.3.8.8, 1.3.99.-, 1.3.99.13, 1.3.99.3
   H(+) + FADH2 + trans-dec-2-enoyl-CoA ⇌ H(+) + decanoyl-CoA + FAD  (intracellular)
   Genes: BRAFLDRAFT_98992 or BRAFLDRAFT_114913 or BRAFLDRAFT_213795 or BRAFLDRAFT_219230 or BRAFLDRAFT_278832 or BRAFLDRAFT_213557

28. Lauroyl-CoA:(acceptor) 2,3-oxidoreductase (MNXR54964_i), EC 1.3.3.6, 1.3.8.7, 1.3.8.8, 1.3.99.-, 1.3.99.13, 1.3.99.3
   H(+) + lauroyl-CoA(4-) + FAD ⇌ H(+) + FADH2 + trans-dodec-2-enoyl-CoA(4-)  (intracellular)
   Genes: BRAFLDRAFT_98992 or BRAFLDRAFT_114913 or BRAFLDRAFT_213795 or BRAFLDRAFT_219230 or BRAFLDRAFT_278832 or BRAFLDRAFT_213557

29. Tetradecanoyl-CoA:(acceptor) 2,3-oxidoreductase (MNXR54965_i), EC 1.3.3.6, 1.3.8.7, 1.3.8.8, 1.3.8.9, 1.3.99.-, 1.3.99.13, 1.3.99.3
   H(+) + myristoyl-CoA(4-) + FAD ⇌ H(+) + FADH2 + trans-tetradec-2-enoyl-CoA  (intracellular)
   Genes: BRAFLDRAFT_98992 or BRAFLDRAFT_114913 or BRAFLDRAFT_213795 or BRAFLDRAFT_219230 or BRAFLDRAFT_278832 or BRAFLDRAFT_251583 or BRAFLDRAFT_213557

30. cis,cis-3,6-Dodecadienoyl-CoA delta3-cis-delta2-trans-isomerase (MNXR41664_i), EC 5.3.3.8
   trans,cis-Lauro-2,6-dienoyl-CoA ⇌ cis,cis-3,6-Dodecadienoyl-CoA  (intracellular)
   Genes: BRAFLDRAFT_220780 or BRAFLDRAFT_57395 or BRAFLDRAFT_57495

31. Glutaryl-CoA:(acceptor) 2,3-oxidoreductase (decarboxylating) (MNXR55598_i), EC 1.3.8.6, 1.3.99.7
   H(+) + CO(2) + crotonoyl-CoA(4-) + FADH2 ⇌ 2 H(+) + glutaryl-CoA(5-) + FAD  (intracellular)
   Genes: BRAFLDRAFT_281524

32. Palmitoyl-CoA:oxygen 2-oxidoreductase (MNXR54966_i), EC 1.3.3.6, 1.3.8.7, 1.3.8.8, 1.3.8.9, 1.3.99.-, 1.3.99.13, 1.3.99.3
   H(+) + palmitoyl-CoA + FAD ⇌ H(+) + FADH2 + (E)-hexadec-2-enoyl-CoA  (intracellular)
   Genes: BRAFLDRAFT_98992 or BRAFLDRAFT_114913 or BRAFLDRAFT_213795 or BRAFLDRAFT_219230 or BRAFLDRAFT_278832 or BRAFLDRAFT_251583 or BRAFLDRAFT_213557

33. Palmitate:CoA ligase (AMP-forming) (MNXR2003_i), EC 6.2.1.12, 6.2.1.3
   diphosphate(3-) + AMP + palmitoyl-CoA ⇌ palmitate + CoA + ATP  (intracellular)
   Genes: BRAFLDRAFT_120586 or BRAFLDRAFT_202982 or BRAFLDRAFT_228268 or BRAFLDRAFT_286814 or BRAFLDRAFT_128749 or BRAFLDRAFT_276374

34. Palmitoyl-CoA:L-carnitine O-palmitoyltransferase (MNXR1001_i), EC 2.3.1.21
   (R)-carnitine + palmitoyl-CoA ⇌ CoA + (S)-palmitoylcarnitine  (intracellular)
   Genes: BRAFLDRAFT_129894 or BRAFLDRAFT_129895 or BRAFLDRAFT_85684

Genes: BRAFLDRAFT_115072, BRAFLDRAFT_121149, BRAFLDRAFT_220780, BRAFLDRAFT_66113, BRAFLDRAFT_115071, BRAFLDRAFT_121446, BRAFLDRAFT_284464, BRAFLDRAFT_109688, BRAFLDRAFT_268929, BRAFLDRAFT_74917, BRAFLDRAFT_124791, BRAFLDRAFT_98992, BRAFLDRAFT_114913, BRAFLDRAFT_213795, BRAFLDRAFT_219230, BRAFLDRAFT_278832, BRAFLDRAFT_213557, BRAFLDRAFT_57395, BRAFLDRAFT_57495, BRAFLDRAFT_82305, BRAFLDRAFT_82306, BRAFLDRAFT_82309, BRAFLDRAFT_281524, BRAFLDRAFT_251583, BRAFLDRAFT_114917, BRAFLDRAFT_127028, BRAFLDRAFT_230530, BRAFLDRAFT_290854, BRAFLDRAFT_120586, BRAFLDRAFT_202982, BRAFLDRAFT_228268, BRAFLDRAFT_286814, BRAFLDRAFT_128749, BRAFLDRAFT_276374, BRAFLDRAFT_129894, BRAFLDRAFT_129895, BRAFLDRAFT_85684